Organism: Oryza sativa ssp. japonica
Source: MapMan bin assignment (PLAZA 5.0)

Genes assigned to this bin (3):
- LOC107275738 (chaperonin 60 subunit beta 4, chloroplastic)
- LOC4327993 (ruBisCO large subunit-binding protein subunit beta, chloroplastic)
- LOC4339910 (ruBisCO large subunit-binding protein subunit beta, chloroplastic)

MapMan bin: Photosynthesis > photophosphorylation > chlororespiration > NADH dehydrogenase-like (NDH) complex > assembly and maintenance > Cpn60 chaperonin heterodimer > subunit beta
Identifier: 1.1.8.1.6.2.2
Parent bin: Photosynthesis > photophosphorylation > chlororespiration > NADH dehydrogenase-like (NDH) complex > assembly and maintenance > Cpn60 chaperonin heterodimer
